urea cycle

Organism: Hordeum vulgare subsp. vulgare
Source: BarleyCyc enzyme list, placed on PMN pathways by enzyme name (computationally predicted pathway/genome database)

Steps:
1. 2 ATP + hydrogen carbonate + ammonium => 2 ADP + phosphate + carbamoyl phosphate + 2 H+ (EC 6.3.4.16; RXN-13202)
   no enzyme is linked to this step in the database
2. L-ornithine + carbamoyl phosphate <=> H+ + L-citrulline + phosphate (EC 2.1.3.3; ORNCARBAMTRANSFER-RXN)
   enzyme: ornithine carbamoyltransferase, encoded by HORVU.MOREX.r3.6HG0607460
   follows step 5
3. L-aspartate + L-citrulline + ATP => H+ + L-arginino-succinate + diphosphate + AMP (EC 6.3.4.5; ARGSUCCINSYN-RXN)
   enzyme: argininosuccinate synthase, encoded by HORVU.MOREX.r3.1HG0064320
4. L-arginino-succinate => L-arginine + fumarate (EC 4.3.2.1; ARGSUCCINLYA-RXN)
   enzyme: argininosuccinate lyase, encoded by HORVU.MOREX.r3.5HG0495980, HORVU.MOREX.r3.4HG0382620
5. H2O + L-arginine => urea + L-ornithine (EC 3.5.3.1; ARGINASE-RXN)
   enzyme: arginase, encoded by HORVU.MOREX.r3.2HG0100060

Genes (5): HORVU.MOREX.r3.6HG0607460, HORVU.MOREX.r3.1HG0064320, HORVU.MOREX.r3.5HG0495980, HORVU.MOREX.r3.4HG0382620, HORVU.MOREX.r3.2HG0100060

Identifier: PWY-4984
Synonyms: Krebs ornithine cycle; Krebs-Henseleit cycle
Pathway class: Nitrogen Compound Metabolism
Evidence in the reference record: computational

Summary (from the reference record of this pathway):
General background: L-arginine is an essential protein amino acid which is involved in a variety of vital cellular and developmental functions and is metabolized in several pathways, e.g. in the urea cycle (this pathway). Arginine contributes to the biosynthesis of polyamines (compare superpathway of polyamine biosynthesis), represents a storage and transport form of nitrogen and is a precursor for the formation of the signaling molecule nitric oxide (NO) (see citrulline-nitric oxide cycle) [PMID 13958361]. It has been shown that in plants arginine embodies the highest amount of free amino acid nitrogen which can reach up to 50% in developing seedlings [PMID 16666818]. In this cycle urea is formed from two amino groups stemming from arginine and ammonia. In comparison to ammonia urea is a rather nontoxic compound and may serve as storage compound for recyclable nitrogen. About the pathway: Most but not all enzymes involved in the urea cycle have been characterized in plants. While information about argininosuccinate synthase and carbamoyl phosphate synthase (ammonia) remains sparse the three residual enzymes, ornithine carbamoyltransferase, argininosuccinate lyase and arginase have been distinguished in Arabidopsis thaliana. The cDNA encoding for ornithine carbamoyltransferase (OTC) catalyzing the formation of citrulline has been identified from a T-DNA-tagged mutant [PMID 10561504] and the argininosuccinate lyase, the enzyme that reversibly converts argininosuccinate to arginine and fumarate has been partially purified from Arabidopsis [PMID 17651442]. The last step in the pathway the hydrolyzation of arginine to form ornithine under the liberation of urea is catalyzed by arginase. The enzymatic activity has bee confirmed by functional complementation of an arginase-deficient yeast mutant [PMID 7770544]. Arginase has been localized to mitochondria in soybean [PMID 10787060] which is also expected to be the case for other plants. Therefore arginine must enter the mitochondrion for further metabolization (e.g. arginase), and the resulting ornithine is exported from this organelle indicating the existence of amino acid transporters involved in the pathway. Recently mitochondrial transporters specific for arginine have been found and characterized in Arabidopsis supporting the current view of the pathway [PMID 16730327].
